Fructose and mannose metabolism - Carassius gibelio (silver crucian carp)
KEGG pathway cgib00051
Organism: Carassius gibelio (silver crucian carp) (Eukaryotes > Animals > Fishes > Cypriniformes)
Genes are placed on KEGG's reference pathway by orthology. The organism may not use every step.
Class: Metabolism > Carbohydrate metabolism

GDP-Man biosynthesis, Man => GDP-Man (module M01015, complete in this genome):
1. D-Mannose => D-Mannose 6-phosphate. ATP + D-Mannose <=> ADP + D-Mannose 6-phosphate (R01326, EC 2.7.1.1). Catalysed by hexokinase: 127970613, 127957204, hk2 (128013740), hkdc1 (128026254), 128026255.
2. D-Mannose 6-phosphate <=> D-Mannose 1-phosphate (R01818, EC 5.4.2.8). Catalysed by phosphomannomutase: 127942263, 127983523, pmm1 (127952606), 127948839.
3. D-Mannose 1-phosphate => GDP-mannose. GTP + D-Mannose 1-phosphate <=> Diphosphate + GDP-mannose (R00885, EC 2.7.7.13). Catalysed by mannose-1-phosphate guanylyltransferase: 127964759, gmppab (127959688), 128015398, gmppb (127988289), 128019669.

GDP-L-Fuc biosynthesis, GDP-Man => GDP-L-Fuc (module M01016, complete in this genome):
1. GDP-mannose => GDP-4-dehydro-6-deoxy-D-mannose. GDP-mannose <=> GDP-4-dehydro-6-deoxy-D-mannose + H2O (R00888, EC 4.2.1.47). Catalysed by GDPmannose 4,6-dehydratase: 127984075, 127938782.
2. GDP-4-dehydro-6-deoxy-D-mannose => GDP-L-fucose. GDP-L-fucose + NADP+ <=> GDP-4-dehydro-6-deoxy-D-mannose + NADPH + H+ (R05692, EC 1.1.1.271). Catalysed by GDP-L-fucose synthase: 127984037, 127984039, 127938463, 127938465.

Further reactions:
D-Fructose 6-phosphate <=> D-Mannose 6-phosphate. D-Mannose 6-phosphate <=> D-Fructose 6-phosphate (R00772, EC 5.3.1.8). Catalysed by mannose-6-phosphate isomerase: mpi (128014554).
D-Fructose => D-Fructose 6-phosphate. ATP + D-Fructose <=> ADP + D-Fructose 6-phosphate (R00760, EC 2.7.1.1). Catalysed by hexokinase: 127970613, 127957204, hk2, hkdc1, 128026255.
D-Fructose 6-phosphate => D-Fructose 1,6-bisphosphate. ATP + D-Fructose 6-phosphate <=> ADP + D-Fructose 1,6-bisphosphate (R00756, EC 2.7.1.11). Catalysed by 6-phosphofructokinase 1: 127970928, 127946252, 127968118, 127935404, pfkpb (127950779), 128021952, 128015749, pfkma (128011071), 128013044, pfkla (128020263).
D-Fructose 1,6-bisphosphate => D-Fructose 6-phosphate. D-Fructose 1,6-bisphosphate + H2O <=> D-Fructose 6-phosphate + Orthophosphate (R00762, EC 3.1.3.11). Catalysed by fructose-1,6-bisphosphatase I: 127957220, fbp2 (127957689), 127957690, 127999972, 128000004, 128005527.
D-Fructose 1,6-bisphosphate <=> D-Glyceraldehyde 3-phosphate. D-Fructose 1,6-bisphosphate <=> Glycerone phosphate + D-Glyceraldehyde 3-phosphate (R01068, EC 4.1.2.13). Catalysed by fructose-bisphosphate aldolase, class I: 127942001, 127951778, aldob (127971905), 127953560, aldoca (127972649), aldoab (128025068), 127986070, 128027804, 128029345.
D-Glyceraldehyde 3-phosphate <=> Glycerone phosphate (R01015, EC 5.3.1.1). Catalysed by triosephosphate isomerase (TIM): 127979174, tpi1b (127975165), 127935482, 128030767.
beta-D-Fructose 2,6-bisphosphate => D-Fructose 6-phosphate. beta-D-Fructose 2,6-bisphosphate + H2O <=> D-Fructose 6-phosphate + Orthophosphate (R00763, EC 3.1.3.46). Catalysed by 6-phosphofructo-2-kinase / fructose-2,6-biphosphatase 3: 127972786, pfkfb3 (127956600); fructose-2,6-bisphosphatase: tigarb (127956201), tigara (128014239); 6-phosphofructo-2-kinase / fructose-2,6-biphosphatase 1: 127944223, 127939090, 128012085, si:dkey-96f10.1 (128012122); 6-phosphofructo-2-kinase / fructose-2,6-biphosphatase 2: 127944924, pfkfb2b (127968005), pfkfb2a (128012068); 6-phosphofructo-2-kinase / fructose-2,6-biphosphatase 4: 127968463, pfkfb4b (127959128), 128022171, 128015756.
D-Fructose => D-Fructose 1-phosphate. ATP + D-Fructose <=> ADP + D-Fructose 1-phosphate (R00866, EC 2.7.1.3). Catalysed by ketohexokinase: 127933291, 127976075.
D-Fructose 1-phosphate <=> Glycerone phosphate + D-Glyceraldehyde (R02568, EC 4.1.2.13). Catalysed by fructose-bisphosphate aldolase, class I: 127942001, 127951778, aldob, 127953560, aldoca, aldoab, 127986070, 128027804, 128029345.
D-Glyceraldehyde => D-Glyceraldehyde 3-phosphate. ATP + D-Glyceraldehyde <=> ADP + D-Glyceraldehyde 3-phosphate (R01059, EC 2.7.1.28). Catalysed by triose/dihydroxyacetone kinase / FAD-AMP lyase (cyclizing): tkfc (128017243).
beta-D-Fructose 2,6-bisphosphate => beta-D-Fructose 6-phosphate. beta-D-Fructose 2,6-bisphosphate + H2O <=> beta-D-Fructose 6-phosphate + Orthophosphate (R02731, EC 3.1.3.46). Catalysed by 6-phosphofructo-2-kinase / fructose-2,6-biphosphatase 3: 127972786, pfkfb3; fructose-2,6-bisphosphatase: tigarb, tigara.
D-Sorbitol <=> D-Fructose. D-Sorbitol + NAD+ <=> D-Fructose + NADH + H+ (R00875, EC 1.1.1.14). Catalysed by L-iditol 2-dehydrogenase: sord (127962084).
D-Sorbitol <=> alpha-D-Glucose. D-Sorbitol + NADP+ <=> alpha-D-Glucose + NADPH + H+ (R01787, EC 1.1.1.21). Catalysed by aldehyde reductase: 127956506, 127975428.
L-Fucose => L-Fucose 1-phosphate. ATP + L-Fucose <=> ADP + L-Fucose 1-phosphate (R03161, EC 2.7.1.52). Catalysed by fucokinase: 127947456, 128014585.
L-Fucose 1-phosphate <=> GDP-L-fucose. GTP + L-Fucose 1-phosphate <=> Diphosphate + GDP-L-fucose (R01951, EC 2.7.7.30). Catalysed by fucose-1-phosphate guanylyltransferase: fpgt (127963836).
L-Fuconate => 2-Dehydro-3-deoxy-L-fuconate. L-Fuconate <=> 2-Dehydro-3-deoxy-L-fuconate + H2O (R03688, EC 4.2.1.68). Catalysed by L-fuconate dehydratase: enosf1 (128016559).

Compounds on the reference map, across all species:
D-Fructose 6-phosphate; D-Fructose; GDP-mannose; Glycerone phosphate; D-Glyceraldehyde 3-phosphate; D-Mannose; (S)-Lactate; L-Sorbose; alpha-D-Glucose; D-Mannose 6-phosphate; GDP-L-fucose; D-Fructose 1,6-bisphosphate; Mannitol; (S)-Lactaldehyde; Mannan; L-Rhamnose; D-Glyceraldehyde; D-Mannose 1-phosphate; D-Mannitol 1-phosphate; beta-D-Fructose 2,6-bisphosphate; D-Sorbitol; L-Rhamnulose; GDP-D-mannuronate; L-Fucose; D-Fructose 1-phosphate; Sorbitol 6-phosphate; L-Fuculose 1-phosphate; L-Rhamnulose 1-phosphate; GDP-4-dehydro-6-deoxy-D-mannose; Fructan; D-Allose; L-Fuconate; L-Fuculose; (Alginate)n; L-Rhamnonate; L-Rhamnofuranose; 1,4-beta-D-Mannan; Sorbose 1-phosphate; D-Allose 6-phosphate; GDP-6-deoxy-D-talose; L-Fucose 1-phosphate; L-Rhamnono-1,4-lactone; GDP-6-deoxy-D-mannose; beta-D-Fructose 2-phosphate; 2-Dehydro-3-deoxy-L-fuconate; 2-Dehydro-3-deoxy-L-rhamnonate; (beta-D-Mannuronate)n; Oligouronide with 4-deoxy-alpha-L-erythro-hex-4-enopyranuronosyl group; ADP-mannose; 2-(alpha-D-Mannosyl)-3-phosphoglycerate; 2-O-(alpha-D-Mannosyl)-D-glycerate; L-Fucono-1,5-lactone; D-Allulose 6-phosphate; 2,4-Diketo-3-deoxy-L-fuconate; beta-L-Fucopyranose

Modules complete in this genome:
GDP-L-Fuc biosynthesis, GDP-Man => GDP-L-Fuc (M01016)
GDP-Man biosynthesis, Man => GDP-Man (M01015)
GDP-Man biosynthesis, Fru-6P => GDP-Man (M01000)

Related pathways:
Glycolysis / Gluconeogenesis; Galactose metabolism; Ascorbate and aldarate metabolism; N-Glycan biosynthesis; Amino sugar and nucleotide sugar metabolism; Pyruvate metabolism
